Ribosome 50S subunit in Picosynechococcus sp. PCC 7002

Genome GCF_000019485.1 (Cyanobacteriota); 31 of 33 orthologous groups present.

- RplA, Ribosomal protein L1 (COG0081): SYNPCC7002_RS05125 (WP_012306655.1, 238 aa)
- RplB, Ribosomal protein L2 (COG0090): SYNPCC7002_RS05295 (WP_012306687.1, 275 aa)
- RplC, Ribosomal protein L3 (COG0087): SYNPCC7002_RS05310 (WP_012306690.1, 213 aa)
- RplD, Ribosomal protein L4 (COG0088): SYNPCC7002_RS05305 (WP_012306689.1, 210 aa)
- RplE, Ribosomal protein L5 (COG0094): SYNPCC7002_RS05250 (WP_012306678.1, 181 aa)
- RplF, Ribosomal protein L6P/L9E (COG0097): SYNPCC7002_RS05240 (WP_012306676.1, 180 aa)
- RplI, Ribosomal protein L9 (COG0359): SYNPCC7002_RS07510 (WP_012307112.1, 152 aa)
- RplJ, Ribosomal protein L10 (COG0244): SYNPCC7002_RS05120 (WP_012306654.1, 175 aa)
- RplK, Ribosomal protein L11 (COG0080): SYNPCC7002_RS05130 (WP_012306656.1, 141 aa)
- RplL, Ribosomal protein L7/L12 (COG0222): SYNPCC7002_RS05115 (WP_012306653.1, 128 aa)
- RplM, Ribosomal protein L13 (COG0102): SYNPCC7002_RS05180 (WP_012306665.1, 151 aa)
- RplN, Ribosomal protein L14 (COG0093): SYNPCC7002_RS05260 (WP_012306680.1, 122 aa)
- RplO, Ribosomal protein L15 (COG0200): SYNPCC7002_RS05225 (WP_012306673.1, 146 aa)
- RplP, Ribosomal protein L16/L10AE (COG0197): SYNPCC7002_RS05275 (WP_012306683.1, 139 aa)
- RplQ, Ribosomal protein L17 (COG0203): SYNPCC7002_RS05190 (WP_012306667.1, 116 aa)
- RplR, Ribosomal protein L18 (COG0256): SYNPCC7002_RS05235 (WP_012306675.1, 120 aa)
- RplS, Ribosomal protein L19 (COG0335): SYNPCC7002_RS05150 (WP_012306659.1, 120 aa)
- RplT, Ribosomal protein L20 (COG0292): SYNPCC7002_RS10850 (WP_012307780.1, 116 aa)
- RplU, Ribosomal protein L21 (COG0261): SYNPCC7002_RS02425 (WP_012306121.1, 115 aa)
- RplV, Ribosomal protein L22 (COG0091): SYNPCC7002_RS05285 (WP_012306685.1, 119 aa)
- RplW, Ribosomal protein L23 (COG0089): SYNPCC7002_RS05300 (WP_030006191.1, 103 aa)
- RplX, Ribosomal protein L24 (COG0198): SYNPCC7002_RS05255 (WP_012306679.1, 116 aa)
- RpmA, Ribosomal protein L27 (COG0211): SYNPCC7002_RS16375 (WP_012306120.1, 88 aa)
- RpmB, Ribosomal protein L28 (COG0227): SYNPCC7002_RS04225 (WP_012306474.1, 78 aa)
- RpmC, Ribosomal protein L29 (COG0255): SYNPCC7002_RS05270 (WP_012306682.1, 68 aa)
- RpmE, Ribosomal protein L31 (COG0254): SYNPCC7002_RS05170 (WP_012306663.1, 76 aa)
- RpmF, Ribosomal protein L32 (COG0333): SYNPCC7002_RS09475 (WP_012307503.1, 55 aa)
- RpmG, Ribosomal protein L33 (COG0267): SYNPCC7002_RS02845 (WP_012306203.1, 64 aa)
- RpmH, Ribosomal protein L34 (COG0230): SYNPCC7002_RS16410 (WP_012306615.1, 45 aa)
- RpmI, Ribosomal protein L35 (COG0291): SYNPCC7002_RS10855 (WP_012307781.1, 67 aa)
- RpmJ, Ribosomal protein L36 (COG0257): SYNPCC7002_RS16420 (WP_071819462.1, 37 aa)
Not found in this genome: RplY (COG1825), RpmD (COG1841)
